DTTP biosynthesis in Schistosoma mansoni

Class: Pyrimidine metabolism. Proteins placed by automatic annotation (unreviewed entries).

Member: thymidylate synthase (EC 2.1.1.45). Genes: G4V8Q8
  dUMP + (6R)-5,10-methylene-5,6,7,8-tetrahydrofolate = 7,8-dihydrofolate + dTMP [RHEA:12104]
